Organism: Paraburkholderia graminis C4D1M. Proteins placed by automatic annotation (unreviewed entries).

Member: 6-carboxytetrahydropterin synthase (EC 4.1.2.50). Genes: BgramDRAFT_3971 (B1G3M6)
  7,8-dihydroneopterin 3'-triphosphate + H2O = 6-carboxy-5,6,7,8-tetrahydropterin + triphosphate + acetaldehyde + 2 H(+) [RHEA:27966]
Member: 7-carboxy-7-deazaguanine synthase (EC 4.3.99.3). Genes: queE (BgramDRAFT_3972, B1G3M7)
  6-carboxy-5,6,7,8-tetrahydropterin + H(+) = 7-carboxy-7-carbaguanine + NH4(+) [RHEA:27974]
Member: 7-cyano-7-deazaguanine synthase (EC 6.3.4.20). Genes: queC (BgramDRAFT_3973, B1G3M8)
  7-carboxy-7-carbaguanine + NH4(+) + 2 ATP = 7-cyano-7-carbaguanine + 2 AMP + 2 diphosphate + 2 H(+) [RHEA:27982]

Pathway: 7-cyano-7-deazaguanine biosynthesis (purine metabolism) in Paraburkholderia graminis C4D1M.
